# Tight junction - Protobothrops mucrosquamatus (Taiwan habu)
KEGG pathway pmur04530
Organism: Protobothrops mucrosquamatus (Taiwan habu) (Eukaryotes > Animals > Reptiles > Squamata)
Projected from a reference pathway through KEGG orthologs, so not all of it need apply to this organism.
Class: Cellular Processes > Cellular community - eukaryotes

Tight junctions (TJs) are essential for establishing a selectively permeable barrier to diffusion through the paracellular space between neighboring cells. TJs are composed of at least three types of transmembrane protein -occludin, claudin and junctional adhesion molecules (JAMs)- and a cytoplasmic 'plaque' consisting of many different proteins that form large complexes. These are proposed to be involved in junction assembly, barrier regulation, cell polarity, gene transcription, and other pathways.

Interactions and regulation (reference wiring, genes placed by orthology)
CRB3 binds PARD6A/PARD6B/107297474 [PARD6] and PALS1.
PARD6A/PARD6B/107297474 [PARD6] binds PALS1 and PRKCI/PRKCZ.
PRKCI/PRKCZ binds AMOT/AMOTL2/AMOTL1.
PRKCI/PRKCZ activates PARD3 and LLGL1/LLGL2 by phosphorylation.
AMOT/AMOTL2/AMOTL1 inhibits ARHGAP17.
ARHGAP17 inhibits CDC42 and RAC1.
PARD3 inhibits TIAM1.
TIAM1 activates RAC1.
LLGL1/LLGL2 binds DLG1 and SCRIB.
PALS1 binds MPP4, PATJ and MPDZ.
PATJ binds AMOT/AMOTL2/AMOTL1.
MPDZ binds AMOT/AMOTL2/AMOTL1.
CDC42 activates PARD6A/PARD6B/107297474 [PARD6].
PPP2CB group (PPP2CB, PPP2CA, PPP2R1A, PPP2R2D, PPP2R2B, PPP2R2A, 107299171 [PPP2R2]) inhibits PRKCI/PRKCZ by dephosphorylation.
NF2/107288565 [NF2] inhibits AMOT/AMOTL2/AMOTL1.
CLDN4 group (CLDN4, CLDN25, CLDN18, CLDN12, CLDN23, CLDN19, CLDN11, CLDN10, CLDN15, CLDN5, CLDN20, CLDN14, CLDN2, 107282526 [CLDN], 107282566 [CLDN], 107284705 [CLDN], 107284714 [CLDN], 107287741 [CLDN], 107290022 [CLDN], 107290760 [CLDN], 107290769 [CLDN], 107298865 [CLDN], 107299144 [CLDN], 107299843 [CLDN], 107300207 [CLDN], 107301310 [CLDN], 107302683 [CLDN], 114922244 [CLDN]) binds CLDN4 group.
CLDN4 group binds TJP3, PARD3 and TJP1.
TJP3 binds PATJ.
TJP1 binds TJAP1.
TJAP1 binds the complex of DLG3 + 107298894 [DLG2].
TJP1 binds CGN and CGNL1.
CGN activates GATA4.
CGN inhibits 107296023 [ARHGEF2]/107299054 [ARHGEF2].
107296023 [ARHGEF2]/107299054 [ARHGEF2] activates RHOA/107288688 [RHOA]/107296007 [RHOA].
RHOA/107288688 [RHOA]/107296007 [RHOA] activates GATA4.
GATA4 induces expression of CLDN4 group.
CGNL1 inhibits 107296023 [ARHGEF2]/107299054 [ARHGEF2].
OCLN/107297372 [OCLN] binds OCLN/107297372 [OCLN].
OCLN/107297372 [OCLN] binds PARD3 and TJP1.
F11R/JAM2/JAM3 binds F11R/JAM2/JAM3.
F11R/JAM2/JAM3 binds PARD3 and TJP1.
POPDC1 binds POPDC1.
POPDC1 binds TJP1.
NEDD4L ubiquitinates DLG3.
107283588 [MARVELD3] binds 107283588 [MARVELD3].
107283588 [MARVELD3] inhibits MAP3K1.
MAP3K1 activates MAPK8/MAPK9/MAPK10 by phosphorylation.
MAPK8/MAPK9/MAPK10 activates JUN by phosphorylation.
CFTR binds TJP1 and 114922167 [SLC9A3R1].
114922167 [SLC9A3R1] binds EZR/RDX/MSN.
EZR/RDX/MSN binds ACTG1/107298106 [ACTB_G1].
HSPA4 inhibits TJP1.
The complex of CDK4 + SYMPK binds CDK4.
The complex of CDK4 + SYMPK activates CCND1.
The complex of CDK4 + SYMPK induces expression of PCNA.
The complex of CDK4 + SYMPK represses expression of ERBB2 and 107291521 [RUNX1].
Calcium cation activates MAP3K5.
MAP3K5 activates MAP2K7.
MAP2K7 activates MAPK8/MAPK9/MAPK10.
MAPK8/MAPK9/MAPK10 activates SRC.
SRC activates TJP1 and OCLN/107297372 [OCLN] by phosphorylation.
PRKCE activates EZR/RDX/MSN by phosphorylation.
TJP1 binds CTTN/107297151 [CTTN] and VASP.
CGN binds ARHGEF18.
ARHGEF18 activates RHOA/107288688 [RHOA]/107296007 [RHOA].
ARHGEF18 binds PATJ.
RHOA/107288688 [RHOA]/107296007 [RHOA] activates ROCK1/ROCK2.
ROCK1/ROCK2 activates MYL2.
CTTN/107297151 [CTTN] binds ACTR2 group (ACTR2, ACTR3, ACTR3B, ARPC5, ARPC5L, ARPC4, ARPC3, ARPC1B, ARPC2, 107299818 [ARPC1A_B]), ACTG1/107298106 [ACTB_G1] and WHAMM/WAS.
PPP2CB group inhibits OCLN/107297372 [OCLN] by dephosphorylation.
The complex of ACTR2 group + ACTG1/107298106 [ACTB_G1] + WHAMM/WAS binds ACTR2 group.
PARD3 activates PATJ.
RAB13 inhibits 107291148 [PKA]/107294019 [PKA].
107291148 [PKA]/107294019 [PKA] activates VASP by phosphorylation.
IGSF5 binds IGSF5.
IGSF5 binds MAGI1.
MAGI1 binds SYNPO and ACTN1/ACTN4.
ACTN1/ACTN4 binds MICALL2.
MICALL2 binds RAB8A/RAB8B and RAB13.
PRKCI/PRKCZ binds PARD6A/PARD6B/107297474 [PARD6].
PRKCI/PRKCZ activates STK11 by phosphorylation.
STK11 activates PRKAA2 group (PRKAA2, PRKAA1, PRKAB1, PRKAB2, PRKAG1, PRKAG2, 107298009 [PRKAG], 107300808 [PRKAG]) by phosphorylation.
STK11 activates ARHGEF18.
PRKAA2 group indirectly activates MYL2 by phosphorylation.
MYL2 activates MYH11 group (MYH11, MYH10, MYH9, MYL9, 107283087 [MYH9s], 107295783 [MYH9s], 107293743 [MYL6], 107293744 [MYL6], 107294002 [MYL12]).
ACTG1/107298106 [ACTB_G1] binds SYNPO and ACTN1/ACTN4.
MARVELD2/107296834 [MARVELD2]/107297369 [MARVELD2] binds MARVELD2/107296834 [MARVELD2]/107297369 [MARVELD2].
MARVELD2/107296834 [MARVELD2]/107297369 [MARVELD2] binds TJP1 and TUBA1A group (TUBA1A, TUBA1C, TUBA4A, 107287110 [TUBA], 107288115 [TUBA], 107289986 [TUBA], 107294352 [TUBA], 107294355 [TUBA], 107296819 [TUBA], 107299154 [TUBA]).
TUBA1A group activates CDC42.
CDC42 activates WHAMM/WAS.
WHAMM/WAS binds ACTR2 group and ACTG1/107298106 [ACTB_G1].
ACTR2 group binds ACTG1/107298106 [ACTB_G1].
TJP1 binds TUBA1A group.
F11R binds F11R.
F11R binds AFDN.
AFDN binds TJP1/TJP2 and RAP1A.
RAP1A indirectly activates ITGB1.
TJP1/TJP2 binds RAPGEF2.
RAPGEF2 activates RAP2C.
RAP2C inhibits RHOA/107288688 [RHOA]/107296007 [RHOA].
F11R binds 107285994 [RAPGEF6] and TJP1/TJP2.
107285994 [RAPGEF6] activates RAP1A.

Genes
RAB8A (107282209): ras-related protein Rab-8A [K07901]
ARHGEF18 (107282221): rho guanine nucleotide exchange factor 18 [K21066]
MAP3K5 (107282238): mitogen-activated protein kinase kinase kinase 5 [K04426; EC 2.7.11.25]
107282526: claudin [K06087]
107282566: claudin [K06087]
TJP3 (107282867): tight junction protein ZO-3 [K06097]
STK11 (107282874): serine/threonine-protein kinase STK11 [K07298; EC 2.7.11.1]
107283087: myosin-10-like [K10352]
CGNL1 (107283131): cingulin-like protein 1 [K21110]
RAB8B (107283167): ras-related protein Rab-8B [K07902]
107283588: MARVEL domain-containing protein 3-like [K21099]
PCNA (107283633): proliferating cell nuclear antigen [K04802]
MYH11 (107284008): myosin-11 isoform X1 [K10352]
PARD3 (107284022): partitioning defective 3 homolog [K04237]
ITGB1 (107284025): integrin beta-1 isoform X2 [K05719]
POPDC1 (107284182): blood vessel epicardial substance [K21108]
PPP2R2D (107284338): serine/threonine-protein phosphatase 2A 55 kDa regulatory subunit B delta isoform [K04354]
MSN (107284618): moesin [K05763]
AMOT (107284625): angiomotin [K16819]
107284705: claudin [K06087]
CLDN4 (107284707): claudin-4 [K06087]
107284714: claudin [K06087]
CLDN25 (107284757): putative claudin-25 [K06087]
ARPC5 (107284983): actin-related protein 2/3 complex subunit 5 [K05754]
RAB13 (107285213): ras-related protein Rab-13 [K06109]
ROCK1 (107285298): rho-associated protein kinase 1 [K04514; EC 2.7.11.39]
CFTR (107285369): cystic fibrosis transmembrane conductance regulator [K05031; EC 5.6.1.6]
ARPC3 (107285466): actin-related protein 2/3 complex subunit 3 [K05756]
RAC1 (107285491): ras-related C3 botulinum toxin substrate 1 isoform X1 [K04392]
NEDD4L (107285574): E3 ubiquitin-protein ligase NEDD4-like isoform X1 [K13305; EC 2.3.2.26]
PPP2CB (107285618): serine/threonine-protein phosphatase 2A catalytic subunit beta isoform [K04382; EC 3.1.3.16]
CCND1 (107285821): G1/S-specific cyclin-D1 [K04503]
ACTN1 (107285832): alpha-actinin-1 isoform X2 [K05699]
PALS1 (107285846): MAGUK p55 subfamily member 5 [K06091]
CLDN18 (107285899): claudin-18 [K06087]
107285994: Rap guanine nucleotide exchange factor 6 [K08020]
RAPGEF2 (107286040): LOW QUALITY PROTEIN: rap guanine nucleotide exchange factor 2 [K08018]
TUBA1A (107286384): tubulin alpha-1A chain [K07374]
TUBA1C (107286385): tubulin alpha-1C chain [K07374]
PRKAA2 (107286634): 5'-AMP-activated protein kinase catalytic subunit alpha-2 [K07198; EC 2.7.11.31]
ACTG1 (107286753): actin, cytoplasmic 2 [K05692]
HSPA4 (107286834): heat shock 70 kDa protein 4 isoform X1 [K09489]
CLDN12 (107286837): claudin-12 [K06087]
MYL2 (107286997): myosin regulatory light chain 2, ventricular/cardiac muscle isoform [K10351]
ACTR2 (107287052): actin-related protein 2 [K17260]
PATJ (107287081): inaD-like protein [K06092]
107287110: tubulin alpha-8 chain [K07374]
AMOTL2 (107287134): angiomotin-like protein 2 [K06104]
SRC (107287254): proto-oncogene tyrosine-protein kinase Src [K05704; EC 2.7.10.2]
CTTN (107287488): src substrate cortactin isoform X1 [K06106]
CACNA1D (107287678): voltage-dependent L-type calcium channel subunit alpha-1D [K04851]
107287741: claudin [K06087]
PRKCE (107287861): protein kinase C epsilon type [K18050; EC 2.7.11.13]
TUBA4A (107288113): tubulin alpha-4A chain isoform X1 [K07374]
107288115: tubulin alpha-1D chain [K07374]
MPDZ (107288228): multiple PDZ domain protein [K06095]
EZR (107288249): ezrin [K08007]
MYL9 (107288381): myosin regulatory light polypeptide 9 [K12755]
SCRIB (107288489): protein scribble homolog [K16175]
107288565: merlin [K16684]
RHOA (107288686): transforming protein RhoA [K04513]
107288688: Ras homolog gene family, member A [K04513]
NF2 (107288785): merlin [K16684]
PRKAB1 (107288822): 5'-AMP-activated protein kinase subunit beta-1 [K07199]
PARD6A (107288893): partitioning defective 6 homolog alpha [K06093]
LLGL1 (107289150): lethal(2) giant larvae protein homolog 1 [K06094]
GATA4 (107289315): transcription factor GATA-4 isoform X1 [K09183]
TJAP1 (107289333): tight junction-associated protein 1 [K06105]
PARD6B (107289380): partitioning defective 6 homolog beta [K06093]
CLDN23 (107289557): claudin-23 [K06087]
AFDN (107289612): afadin isoform X2 [K05702]
OCLN (107289746): occludin [K06088]
MARVELD2 (107289747): MARVEL domain-containing protein 2 [K17291]
ACTR3 (107289763): actin-related protein 3 [K18584]
107289986: tubulin alpha-3 chain [K07374]
CDC42 (107290017): cell division control protein 42 homolog isoform X1 [K04393]
107290022: claudin [K06087]
CLDN19 (107290030): claudin-19 [K06087]
PRKCI (107290257): protein kinase C iota type [K06069; EC 2.7.11.13]
CLDN11 (107290261): claudin-11 [K06087]
LLGL2 (107290351): lethal(2) giant larvae protein homolog 2 [K06094]
CLDN10 (107290358): claudin-10 isoform X1 [K06087]
TIAM1 (107290521): T-lymphoma invasion and metastasis-inducing protein 1 [K05731]
PRKCZ (107290687): protein kinase C zeta type [K18952; EC 2.7.11.13]
107290760: claudin [K06087]
107290769: claudin [K06087]
PRKAA1 (107291127): 5'-AMP-activated protein kinase catalytic subunit alpha-1 isoform X1 [K07198; EC 2.7.11.31]
107291148: cAMP-dependent protein kinase catalytic subunit alpha [K04345; EC 2.7.11.11]
MAP2K7 (107291150): dual specificity mitogen-activated protein kinase kinase 7 [K04431; EC 2.7.12.2]
CLDN15 (107291319): claudin-15 [K06087]
ARPC2 (107291465): actin-related protein 2/3 complex subunit 2 isoform X1 [K05758]
107291521: runt-related transcription factor 1 [K08367]
CDK4 (107291540): cyclin-dependent kinase 4 [K02089; EC 2.7.11.22]
VASP (107291638): LOW QUALITY PROTEIN: vasodilator-stimulated phosphoprotein [K06274]
DLG1 (107291694): disks large homolog 1 isoform X1 [K12076]
SYMPK (107291970): symplekin [K06100]
PPP2R2B (107291985): serine/threonine-protein phosphatase 2A 55 kDa regulatory subunit B beta isoform [K04354]
JAM2 (107292281): junctional adhesion molecule B [K06735]
MAP3K1 (107292307): mitogen-activated protein kinase kinase kinase 1 [K04416; EC 2.7.11.25]
IGSF5 (107292363): LOW QUALITY PROTEIN: immunoglobulin superfamily member 5 [K06786]
RAP1A (107292543): ras-related protein Rap-1A [K04353]
MYH10 (107292597): myosin-10 isoform X1 [K10352]
CGN (107292909): cingulin [K06102]
TJP1 (107293008): tight junction protein ZO-1 [K05701]
JAM3 (107293173): junctional adhesion molecule C [K06785]
CLDN5 (107293410): claudin-5 [K06087]
CRB3 (107293577): protein crumbs homolog 3 [K06090]
PRKAG1 (107293741): 5'-AMP-activated protein kinase subunit gamma-1 isoform X1 [K07200]
107293743: myosin light polypeptide 6 [K12751]
107293744: myosin light polypeptide 6 isoform X1 [K12751]
MAPK8 (107293954): mitogen-activated protein kinase 8 isoform X3 [K04440; EC 2.7.11.24]
CLDN20 (107293957): claudin-20 [K06087]
CLDN14 (107293980): LOW QUALITY PROTEIN: claudin-14 [K06087]
107294002: myosin regulatory light chain 2, smooth muscle minor isoform isoform X1 [K12757]
107294019: cAMP-dependent protein kinase catalytic subunit beta [K04345; EC 2.7.11.11]
107294352: tubulin alpha-8 chain-like [K07374]
107294355: tubulin alpha-8 chain [K07374]
TJP2 (107294422): tight junction protein ZO-2 [K06098]
AMOTL1 (107294582): angiomotin-like protein 1 [K06104]
MAPK9 (107294632): mitogen-activated protein kinase 9 [K04440; EC 2.7.11.24]
ROCK2 (107294640): rho-associated protein kinase 2 [K17388; EC 2.7.11.39]
PPP2CA (107294933): serine/threonine-protein phosphatase 2A catalytic subunit alpha isoform [K04382; EC 3.1.3.16]
PPP2R2A (107295004): serine/threonine-protein phosphatase 2A 55 kDa regulatory subunit B alpha isoform [K04354]
PPP2R1A (107295075): serine/threonine-protein phosphatase 2A 65 kDa regulatory subunit A alpha isoform [K03456]
ACTN4 (107295483): alpha-actinin-4 [K05699]
F11R (107295512): junctional adhesion molecule A [K06089]
107295783: myosin-10-like isoform X1 [K10352]
107296007: Ras homolog gene family, member A [K04513]
107296023: Rho guanine nucleotide exchange factor 2 [K12791]
RDX (107296356): radixin [K05762]
MAGI1 (107296507): membrane-associated guanylate kinase, WW and PDZ domain-containing protein 1 [K05631]
ARPC5L (107296783): actin-related protein 2/3 complex subunit 5-like protein isoform X1 [K05754]
107296819: tubulin alpha-3 chain [K07374]
107296834: MARVEL domain-containing protein 2 [K17291]
MPP4 (107296976): LOW QUALITY PROTEIN: MAGUK p55 subfamily member 4 [K21109]
107297151: hematopoietic lineage cell-specific protein [K06106]
107297369: MARVEL domain-containing protein 2 [K17291]
107297372: occludin-like [K06088]
SYNPO (107297444): synaptopodin [K21112]
107297474: partitioning defective 6 homolog gamma [K06093]
107298009: 5'-AMP-activated protein kinase, regulatory gamma subunit [K07200]
MICALL2 (107298084): MICAL-like protein 2 [K21068]
107298106: actin, cytoplasmic 1 [K05692]
ARPC4 (107298182): actin-related protein 2/3 complex subunit 4 isoform X1 [K05755]
107298865: claudin [K06087]
107298894: disks large homolog 2-like [K12075]
107299054: Rho guanine nucleotide exchange factor 2 [K12791]
107299144: claudin [K06087]
107299154: tubulin alpha-3 chain-like [K07374]
107299171: serine/threonine-protein phosphatase 2A 55 kDa regulatory subunit B gamma isoform [K04354]
ARHGAP17 (107299310): rho GTPase-activating protein 17 [K20638]
107299818: actin-related protein 2/3 complex subunit 1A [K05757]
ARPC1B (107299820): actin-related protein 2/3 complex subunit 1B [K05757]
107299843: claudin [K06087]
107300207: claudin [K06087]
WAS (107300285): wiskott-Aldrich syndrome protein [K05747]
107300808: 5'-AMP-activated protein kinase, regulatory gamma subunit [K07200]
PRKAB2 (107301177): 5'-AMP-activated protein kinase subunit beta-2 [K07199]
107301310: claudin [K06087]
JUN (107302456): transcription factor AP-1 [K04448]
WHAMM (107302506): WASP homolog-associated protein with actin, membranes and microtubules [K20479]
107302683: claudin [K06087]
MYH9 (107302689): myosin-9 isoform X1 [K10352]
ERBB2 (107303070): receptor tyrosine-protein kinase erbB-2 [K05083; EC 2.7.10.1]
MAPK10 (107303183): mitogen-activated protein kinase 10 isoform X1 [K04440; EC 2.7.11.24]
DLG3 (107303240): disks large homolog 3 isoform X1 [K21098]
RAP2C (107303248): ras-related protein Rap-2c [K07839]
CLDN2 (107303268): claudin-2 [K06087]
PRKAG2 (107303313): 5'-AMP-activated protein kinase subunit gamma-2 isoform X1 [K07200]
ACTR3B (107303329): actin-related protein 3B isoform X1 [K18584]
114922167: Na(+)/H(+) exchange regulatory cofactor NHE-RF1-like [K13365]
114922244: claudin [K06087]

Compounds on the reference map, across all species
Calcium cation

Related pathways
Adherens junction; Regulation of actin cytoskeleton
